One subsystem of Gut microbiome atlas model msp_0187, a genome-scale metabolic model of Bacteroides togonis (metagenomic species pangenome msp_0187): 48 reactions.
The model file names no subsystems; reactions are grouped by the subsystem or pathway that their identifiers have in BiGG, VMH, KEGG or MetaCyc, so a group may be only a fragment of its pathway.

- ATP + Acetyl-CoA + H2CO3 ⇌ ADP + Phosphate + H+ + Malonyl-CoA in the cytosol. Acetyl-CoA:carbon-dioxide ligase (ADP-forming) (EC 6.4.1.2), no gene assigned.
- Malonyl-CoA + ACP ⇌ CoA + Malonyl-acyl-carrierprotein- in the cytosol. malonyl-ACP:[acyl-carrier-protein] transferase (EC 2.3.1.0, 2.3.1.39, 2.3.1.85, 2.3.1.86), no gene assigned.
- H+ + Octanoyl-ACP + Malonyl-acyl-carrierprotein- → CO2 + 3-oxodecanoyl-acp + ACP in the cytosol. Octanoyl-[acyl-carrier protein]:malonyl-[acyl-carrier-protein] (EC 2.3.1.41, 2.3.1.85, 2.3.1.86, 2.3.1.179, 2.3.1.180), no gene assigned.
- NADPH + H+ + 3-oxodecanoyl-acp → NADP + (R)-3-Hydroxydecanoyl-[acyl-carrier protein] in the cytosol. (3R)-3-Hydroxydecanoyl-[acyl-carrier-protein]:NADP+ oxidoreductase (EC 1.1.1.100, 2.3.1.85, 2.3.1.86), no gene assigned.
- (R)-3-Hydroxydecanoyl-[acyl-carrier protein] ⇌ H2O + (2E)-Decenoyl-[acp] in the cytosol. (3R)-3-Hydroxybutanoyl-[acyl-carrier-protein] hydro-lyase (EC 2.3.1.85, 2.3.1.86, 4.2.1.58, 4.2.1.60, 4.2.1.61), no gene assigned.
- NADH + H+ + (2E)-Decenoyl-[acp] → NAD + Decanoyl-ACP in the cytosol. Decanoyl-[acyl-carrier protein]:malonyl-CoA (EC 1.3.1.9, 2.3.1.86), no gene assigned.
- H+ + Decanoyl-ACP + Malonyl-acyl-carrierprotein- → CO2 + 3-oxododecanoyl-acp + ACP in the cytosol. Decanoyl-[acyl-carrier protein]:malonyl-[acyl-carrier-protein] (EC 2.3.1.41, 2.3.1.85, 2.3.1.86, 2.3.1.179, 2.3.1.180), no gene assigned.
- NADPH + H+ + 3-oxododecanoyl-acp → NADP + D-3-Hydroxydodecanoyl-[acp] in the cytosol. (3R)-3-Hydroxydodecanoyl-[acyl-carrier-protein]:NADP+ oxidoreductase (EC 1.1.1.100, 2.3.1.85, 2.3.1.86), no gene assigned.
- D-3-Hydroxydodecanoyl-[acp] ⇌ H2O + (2E)-Dodecenoyl-[acp] in the cytosol. (3R)-3-Hydroxybutanoyl-[acyl-carrier-protein] hydro-lyase (EC 2.3.1.85, 2.3.1.86, 4.2.1.58, 4.2.1.60, 4.2.1.61), no gene assigned.
- NADH + H+ + (2E)-Dodecenoyl-[acp] → NAD + Dodecanoyl-ACP in the cytosol. Dodecanoyl-[acyl-carrier protein]:malonyl-CoA (EC 1.3.1.9, 2.3.1.86), no gene assigned.
- H+ + Dodecanoyl-ACP + Malonyl-acyl-carrierprotein- → CO2 + 3-oxotetradecanoyl-acp + ACP in the cytosol. dodecanoyl-[acyl-carrier-protein]:malonyl-[acyl-carrier-protein] (EC 2.3.1.41, 2.3.1.85, 2.3.1.86, 2.3.1.179, 2.3.1.180), no gene assigned.
- NADPH + H+ + 3-oxotetradecanoyl-acp → NADP + HMA in the cytosol. (3R)-3-Hydroxytetradecanoyl-[acyl-carrier-protein]:NADP+ (EC 1.1.1.100, 2.3.1.85, 2.3.1.86), no gene assigned.
- HMA ⇌ H2O + (2E)-Tetradecenoyl-[acp] in the cytosol. (3R)-3-Hydroxypalmitoyl-[acyl-carrier-protein] hydro-lyase (EC 2.3.1.85, 2.3.1.86, 4.2.1.61), no gene assigned.
- NADH + H+ + (2E)-Tetradecenoyl-[acp] → NAD + Myristoyl-ACP in the cytosol. Tetradecanoyl-[acyl-carrier protein]:malonyl-CoA (EC 1.3.1.9, 2.3.1.86), no gene assigned.
- H+ + Myristoyl-ACP + Malonyl-acyl-carrierprotein- → CO2 + 3-oxohexadecanoyl-acp + ACP in the cytosol. Tetradecanoyl-[acyl-carrier protein]:malonyl-[acyl-carrier-protein] (EC 2.3.1.41, 2.3.1.85, 2.3.1.86, 2.3.1.179, 2.3.1.180), no gene assigned.
- NADPH + H+ + 3-oxohexadecanoyl-acp → NADP + R-3-hydroxypalmitoyl-acyl-carrierprotein- in the cytosol. (3R)-3-Hydroxypalmitoyl-[acyl-carrier-protein]:NADP+ oxidoreductase (EC 1.1.1.100, 2.3.1.85, 2.3.1.86), no gene assigned.
- R-3-hydroxypalmitoyl-acyl-carrierprotein- ⇌ H2O + (2E)-Hexadecenoyl-[acp] in the cytosol. (3R)-3-Hydroxypalmitoyl-[acyl-carrier-protein] hydro-lyase (EC 2.3.1.85, 2.3.1.86, 4.2.1.61), no gene assigned.
- NADH + H+ + (2E)-Hexadecenoyl-[acp] → NAD + hexadecanoyl-acp in the cytosol. Hexadecanoyl-[acyl-carrier protein]:malonyl-CoA (EC 1.3.1.9, 2.3.1.86), no gene assigned.
- H2O + hexadecanoyl-acp → H+ + Palmitate + ACP in the cytosol. Oleoyl-[acyl-carrier-protein] hydrolase (EC 2.3.1.85, 3.1.2.14), no gene assigned.
- ATP + CoA + H+ + Palmitate → PPi + AMP + Palmitoyl-CoA in the cytosol. Palmitate:CoA ligase (AMP-forming) (EC 6.2.1.3), no gene assigned.
- NADPH + H+ + (2E)-Hexadecenoyl-[acp] → NADP + hexadecanoyl-acp in the cytosol. Hexadecanoyl-[acyl-carrier protein:malonyl-CoA (EC 1.3.1.10, 2.3.1.85), no gene assigned.
- H2O + Myristoyl-ACP → H+ + Myristic acid + ACP in the cytosol. fatty-acyl-ACP hydrolase (EC 3.1.2.14), no gene assigned.
- NADPH + H+ + (2E)-Tetradecenoyl-[acp] → NADP + Myristoyl-ACP in the cytosol. Tetradecanoyl-[acyl-carrier protein]:malonyl-CoA (EC 1.3.1.10, 2.3.1.85), no gene assigned.
- H2O + Dodecanoyl-ACP → H+ + ddca + ACP in the cytosol. Dodecanoyl-[acyl-carrier-protein] hydrolase (EC 3.1.2.21, 3.1.2.14), no gene assigned.
- NADPH + H+ + (2E)-Dodecenoyl-[acp] → NADP + Dodecanoyl-ACP in the cytosol. Dodecanoyl-[acyl-carrier protein]: malonyl-CoA (EC 1.3.1.10, 2.3.1.85), no gene assigned.
- H2O + Decanoyl-ACP → H+ + Decanoate + ACP in the cytosol. fatty-acyl-ACP hydrolase (EC 3.1.2.14, 3.1.2.-), no gene assigned.
- NADPH + H+ + (2E)-Decenoyl-[acp] → NADP + Decanoyl-ACP in the cytosol. Decanoyl-[acyl-carrier protein]:malonyl-CoA (EC 1.3.1.10, 2.3.1.85), no gene assigned.
- H+ + Butyryl-ACP + Malonyl-acyl-carrierprotein- → CO2 + 3-Oxohexanoyl-[acp] + ACP in the cytosol. butyryl-[acyl-carrier protein]:malonyl-[acyl-carrier-protein] (EC 2.3.1.41, 2.3.1.85, 2.3.1.86, 2.3.1.179, 2.3.1.180), no gene assigned.
- NADPH + H+ + 3-Oxohexanoyl-[acp] → NADP + D-3-Hydroxyhexanoyl-[acp] in the cytosol. (3R)-3-Hydroxyhexanoyl-[acyl-carrier-protein]:NADP+ oxidoreductase (EC 1.1.1.100, 2.3.1.85, 2.3.1.86), no gene assigned.
- D-3-Hydroxyhexanoyl-[acp] ⇌ H2O + (2E)-Hexenoyl-[acp] in the cytosol. (3R)-3-Hydroxybutanoyl-[acyl-carrier-protein] hydro-lyase (EC 2.3.1.85, 2.3.1.86, 4.2.1.58), no gene assigned.
- NADH + H+ + (2E)-Hexenoyl-[acp] → NAD + Hexanoyl-ACP in the cytosol. Hexanoyl-[acyl-carrier protein]:malonyl-CoA (EC 1.3.1.9, 2.3.1.86), no gene assigned.
- H+ + Hexanoyl-ACP + Malonyl-acyl-carrierprotein- → CO2 + 3-oxooctanoyl-acp + ACP in the cytosol. hexanoyl-[acyl-carrier protein]:malonyl-[acyl-carrier-protein] (EC 2.3.1.41, 2.3.1.85, 2.3.1.86, 2.3.1.179, 2.3.1.180), no gene assigned.
- NADPH + H+ + 3-oxooctanoyl-acp → NADP + (R)-3-Hydroxyoctanoyl-[acyl-carrier protein] in the cytosol. (3R)-3-Hydroxyoctanoyl-[acyl-carrier-protein]:NADP+ oxidoreductase (EC 1.1.1.100, 2.3.1.85, 2.3.1.86), no gene assigned.
- (R)-3-Hydroxyoctanoyl-[acyl-carrier protein] ⇌ H2O + (2E)-Octenoyl-[acp] in the cytosol. (3R)-3-Hydroxybutanoyl-[acyl-carrier-protein] hydro-lyase (EC 2.3.1.85, 2.3.1.86, 4.2.1.58, 4.2.1.59, 4.2.1.61), no gene assigned.
- NADH + H+ + (2E)-Octenoyl-[acp] → NAD + Octanoyl-ACP in the cytosol. Octanoyl-[acyl-carrier protein]:malonyl-CoA (EC 1.3.1.9, 2.3.1.86), no gene assigned.
- H2O + Octanoyl-ACP → H+ + octanoate + ACP in the cytosol. fatty-acyl-ACP hydrolase (EC 3.1.2.14, 3.1.2.-), no gene assigned.
- NADPH + H+ + (2E)-Octenoyl-[acp] → NADP + Octanoyl-ACP in the cytosol. Octanoyl-[acyl-carrier protein]:malonyl-CoA (EC 1.3.1.10, 2.3.1.85), no gene assigned.
- NADPH + H+ + (2E)-Hexenoyl-[acp] → NADP + Hexanoyl-ACP in the cytosol. Hexanoyl-[acyl-carrier protein]:oxoacyl- and enoyl-reducing and (EC 1.3.1.10, 2.3.1.85), no gene assigned.
- H+ + Malonyl-acyl-carrierprotein- + Acetyl-ACP → CO2 + Acetoacetyl-ACP + ACP in the cytosol. Acyl-[acyl-carrier-protein]:malonyl-[acyl-carrier-protein] (EC 2.3.1.41, 2.3.1.85, 2.3.1.86, 2.3.1.179, 2.3.1.180), no gene assigned.
- NADP + (R)-3-Hydroxybutanoyl-[acyl-carrier protein] ⇌ NADPH + H+ + Acetoacetyl-ACP in the cytosol. (3R)-3-Hydroxybutanoyl-[acyl-carrier protein]:NADP+ oxidoreductase (EC 1.1.1.100, 2.3.1.85, 2.3.1.86), no gene assigned.
- (R)-3-Hydroxybutanoyl-[acyl-carrier protein] ⇌ H2O + But-2-enoyl-[acyl-carrier protein] in the cytosol. (3R)-3-Hydroxybutanoyl-[acyl-carrier-protein] hydro-lyase (EC 4.2.1.58), no gene assigned.
- NADH + H+ + But-2-enoyl-[acyl-carrier protein] → NAD + Butyryl-ACP in the cytosol. Butyryl-[acyl-carrier protein]:malonyl-CoA (EC 1.3.1.9, 2.3.1.86), no gene assigned.
- NADPH + H+ + But-2-enoyl-[acyl-carrier protein] → NADP + Butyryl-ACP in the cytosol. Butyryl-[acyl-carrier protein]:malonyl-CoA (EC 1.3.1.10), no gene assigned.
- H2O + Octadecenoyl-ACP → H+ + Oleate + ACP in the cytosol. Oleoyl-[acyl-carrier-protein] hydrolase (EC 3.1.2.14), no gene assigned.
- NADPH + H+ + 3-Oxostearoyl-[acp] → NADP + 3-Hydroxystearoyl-[acp] in the cytosol. 3oxoacyl-acp reductase (c18:0) (EC 1.1.1.100), no gene assigned.
- H2O + (2E)-Octadecenoyl-[acp] → 3-Hydroxystearoyl-[acp] in the cytosol. 3hydroxyacyl-acp dehydratase (c18:0) (EC 4.2.1.-), no gene assigned.
- NADH + H+ + (2E)-Octadecenoyl-[acp] → NAD + Stearoyl-[acyl-carrier protein] in the cytosol. rxn07579 (EC 1.3.1.-), no gene assigned.
- H2O + Octadecanoyl-ACP → H+ + ocdca + ACP in the cytosol. fatty-acyl-ACP hydrolase (EC 3.1.2.14), no gene assigned.

Subsystem: Fatty acid biosynthesis